Biosynthesis of unsaturated fatty acids - Trichechus manatus latirostris (Florida manatee)
KEGG pathway tmu01040
Organism: Trichechus manatus latirostris (Florida manatee) (Eukaryotes > Animals > Mammals > other Eutheria)
Derived from the reference map by orthology, which does not show that the pathway is active here.
Class: Metabolism > Lipid metabolism

beta-Oxidation, peroxisome, VLCFA (module M00861, complete in this genome):
(1) (6Z,9Z,12Z,15Z,18Z,21Z)-Tetracosahexaenoyl-CoA => (2E,6Z,9Z,12Z,15Z,18Z,21Z)-Tetracosaheptaenoyl-CoA. (6Z,9Z,12Z,15Z,18Z,21Z)-Tetracosahexaenoyl-CoA + Oxygen <=> (2E,6Z,9Z,12Z,15Z,18Z,21Z)-Tetracosaheptaenoyl-CoA + Hydrogen peroxide (R07934, EC 1.3.3.6). Catalysed by acyl-CoA oxidase: ACOX3 (101345391), ACOX1 (101355599).
(2) (2E,6Z,9Z,12Z,15Z,18Z,21Z)-Tetracosaheptaenoyl-CoA => (3R,6Z,9Z,12Z,15Z,18Z,21Z)-3-Hydroxytetracosahexaenoyl-CoA. (3R,6Z,9Z,12Z,15Z,18Z,21Z)-3-Hydroxytetracosahexaenoyl-CoA <=> (2E,6Z,9Z,12Z,15Z,18Z,21Z)-Tetracosaheptaenoyl-CoA + H2O (R07935, EC 4.2.1.119). Catalysed by (3R)-3-hydroxyacyl-CoA dehydrogenase / 3a,7a,12a-trihydroxy-5b-cholest-24-enoyl-CoA hydratase / enoyl-CoA hydratase 2: HSD17B4 (101356123).
(3) (3R,6Z,9Z,12Z,15Z,18Z,21Z)-3-Hydroxytetracosahexaenoyl-CoA => (6Z,9Z,12Z,15Z,18Z,21Z)-3-Oxotetracosahexaenoyl-CoA. (3R,6Z,9Z,12Z,15Z,18Z,21Z)-3-Hydroxytetracosahexaenoyl-CoA + NAD+ <=> (6Z,9Z,12Z,15Z,18Z,21Z)-3-Oxotetracosahexaenoyl-CoA + NADH + H+ (R07936, EC 1.1.1.-). Catalysed by (3R)-3-hydroxyacyl-CoA dehydrogenase / 3a,7a,12a-trihydroxy-5b-cholest-24-enoyl-CoA hydratase / enoyl-CoA hydratase 2: HSD17B4.
(4) (6Z,9Z,12Z,15Z,18Z,21Z)-3-Oxotetracosahexaenoyl-CoA => (4Z,7Z,10Z,13Z,16Z,19Z)-Docosahexaenoyl-CoA. (4Z,7Z,10Z,13Z,16Z,19Z)-Docosahexaenoyl-CoA + Acetyl-CoA <=> CoA + (6Z,9Z,12Z,15Z,18Z,21Z)-3-Oxotetracosahexaenoyl-CoA (R07937, EC 2.3.1.16, 2.3.1.176). Catalysed by acetyl-CoA acyltransferase 1: ACAA1 (101341576); sterol carrier protein 2: SCP2 (101347488).
(5) New starting compound: (6Z,9Z,12Z,15Z,18Z)-Tetracosapentaenoyl-CoA => (2E,6Z,9Z,12Z,15Z,18Z)-Tetracosahexaenoyl-CoA. (6Z,9Z,12Z,15Z,18Z)-Tetracosapentaenoyl-CoA + Oxygen <=> (2E,6Z,9Z,12Z,15Z,18Z)-Tetracosahexaenoyl-CoA + Hydrogen peroxide (R07950, EC 1.3.3.6). Catalysed by acyl-CoA oxidase: ACOX3, ACOX1.
(6) (2E,6Z,9Z,12Z,15Z,18Z)-Tetracosahexaenoyl-CoA => (3R,6Z,9Z,12Z,15Z,18Z)-3-Hydroxytetracosapentaenoyl-CoA. (3R,6Z,9Z,12Z,15Z,18Z)-3-Hydroxytetracosapentaenoyl-CoA <=> (2E,6Z,9Z,12Z,15Z,18Z)-Tetracosahexaenoyl-CoA + H2O (R07951, EC 4.2.1.119). Catalysed by (3R)-3-hydroxyacyl-CoA dehydrogenase / 3a,7a,12a-trihydroxy-5b-cholest-24-enoyl-CoA hydratase / enoyl-CoA hydratase 2: HSD17B4.
(7) (3R,6Z,9Z,12Z,15Z,18Z)-3-Hydroxytetracosapentaenoyl-CoA => (6Z,9Z,12Z,15Z,18Z)-3-Oxotetracosapentaenoyl-CoA. (3R,6Z,9Z,12Z,15Z,18Z)-3-Hydroxytetracosapentaenoyl-CoA + NAD+ <=> (6Z,9Z,12Z,15Z,18Z)-3-Oxotetracosapentaenoyl-CoA + NADH + H+ (R07952, EC 1.1.1.-). Catalysed by (3R)-3-hydroxyacyl-CoA dehydrogenase / 3a,7a,12a-trihydroxy-5b-cholest-24-enoyl-CoA hydratase / enoyl-CoA hydratase 2: HSD17B4.
(8) (6Z,9Z,12Z,15Z,18Z)-3-Oxotetracosapentaenoyl-CoA => (4Z,7Z,10Z,13Z,16Z)-Docosapentaenoyl-CoA. (4Z,7Z,10Z,13Z,16Z)-Docosapentaenoyl-CoA + Acetyl-CoA <=> CoA + (6Z,9Z,12Z,15Z,18Z)-3-Oxotetracosapentaenoyl-CoA (R07953, EC 2.3.1.16, 2.3.1.176). Catalysed by acetyl-CoA acyltransferase 1: ACAA1; sterol carrier protein 2: SCP2.

Further reactions:
- (4Z,7Z,10Z,13Z,16Z,19Z)-Docosahexaenoyl-CoA => (4Z,7Z,10Z,13Z,16Z,19Z)-Docosahexaenoic acid. (4Z,7Z,10Z,13Z,16Z,19Z)-Docosahexaenoyl-CoA + H2O <=> CoA + (4Z,7Z,10Z,13Z,16Z,19Z)-Docosahexaenoic acid (R08180, EC 3.1.2.2). Catalysed by acyl-coenzyme A thioesterase 1/2/4: 101348829.
- Palmitoyl-CoA => Hexadecanoic acid. Palmitoyl-CoA + H2O <=> CoA + Hexadecanoic acid (R01274, EC 3.1.2.2). Catalysed by acyl-coenzyme A thioesterase 1/2/4: 101348829; acyl-coenzyme A thioesterase 7: ACOT7 (101344810).
- Palmitoyl-CoA => 3-Oxostearoyl-CoA + CO2 + CoA. Malonyl-CoA + Palmitoyl-CoA <=> 3-Oxostearoyl-CoA + CoA + CO2 (R07758, EC 2.3.1.199). Catalysed by elongation of very long chain fatty acids protein 6: ELOVL6 (101348774).
- 3-Hydroxyoctadecanoyl-CoA => (2E)-Octadecenoyl-CoA. 3-Hydroxyoctadecanoyl-CoA <=> (2E)-Octadecenoyl-CoA + H2O (R07760, EC 4.2.1.134). Catalysed by very-long-chain (3R)-3-hydroxyacyl-CoA dehydratase: HACD3 (101351753).
- NADPH + H+ + (2E)-Octadecenoyl-CoA => Stearoyl-CoA. (2E)-Octadecenoyl-CoA + NADPH + H+ <=> Stearoyl-CoA + NADP+ (R07761, EC 1.3.1.93). Catalysed by very-long-chain enoyl-CoA reductase: TECR (101348735).
- Stearoyl-CoA => Oleoyl-CoA. Stearoyl-CoA + 2 Ferrocytochrome b5 + Oxygen + 2 H+ <=> Oleoyl-CoA + 2 Ferricytochrome b5 + 2 H2O (R02222, EC 1.14.19.1). Catalysed by stearoyl-CoA desaturase (Delta-9 desaturase): SCD (101342048), SCD5 (101356568).
- Oleoyl-CoA => (9Z)-Octadecenoic acid. Oleoyl-CoA + H2O <=> CoA + (9Z)-Octadecenoic acid (R08176, EC 3.1.2.2). Catalysed by acyl-coenzyme A thioesterase 1/2/4: 101348829; acyl-coenzyme A thioesterase 7: ACOT7.
- Linoleoyl-CoA => gamma-Linolenoyl-CoA. Linoleoyl-CoA + 2 Ferrocytochrome b5 + Oxygen + 2 H+ <=> gamma-Linolenoyl-CoA + 2 Ferricytochrome b5 + 2 H2O (R03814, EC 1.14.19.3). Catalysed by acyl-CoA 6-desaturase (Delta-6 desaturase): FADS2 (101347025).
- gamma-Linolenoyl-CoA => (6Z,9Z,12Z)-Octadecatrienoic acid. gamma-Linolenoyl-CoA + H2O <=> CoA + (6Z,9Z,12Z)-Octadecatrienoic acid (R08181, EC 3.1.2.2). Catalysed by acyl-coenzyme A thioesterase 1/2/4: 101348829; acyl-coenzyme A thioesterase 7: ACOT7.
- Linoleoyl-CoA => Linoleate. Linoleoyl-CoA + H2O <=> CoA + Linoleate (R08177, EC 3.1.2.2). Catalysed by acyl-coenzyme A thioesterase 1/2/4: 101348829; acyl-coenzyme A thioesterase 7: ACOT7.
- (9Z,12Z,15Z)-Octadecatrienoyl-CoA => (6Z,9Z,12Z,15Z)-Octadecatetraenoyl-CoA. (9Z,12Z,15Z)-Octadecatrienoyl-CoA + 2 Ferrocytochrome b5 + Oxygen + 2 H+ <=> (6Z,9Z,12Z,15Z)-Octadecatetraenoyl-CoA + 2 Ferricytochrome b5 + 2 H2O (R07933, EC 1.14.19.3). Catalysed by acyl-CoA 6-desaturase (Delta-6 desaturase): FADS2.
- (9Z,12Z,15Z)-Octadecatrienoyl-CoA => (9Z,12Z,15Z)-Octadecatrienoic acid. (9Z,12Z,15Z)-Octadecatrienoyl-CoA + H2O <=> CoA + (9Z,12Z,15Z)-Octadecatrienoic acid (R08178, EC 3.1.2.2). Catalysed by acyl-coenzyme A thioesterase 1/2/4: 101348829; acyl-coenzyme A thioesterase 7: ACOT7.
- Oleoyl-CoA => (6Z,9Z)-Octadecadienoyl-CoA. Oleoyl-CoA + 2 Ferrocytochrome b5 + Oxygen + 2 H+ <=> (6Z,9Z)-Octadecadienoyl-CoA + 2 Ferricytochrome b5 + 2 H2O (R12167, EC 1.14.19.3). Catalysed by acyl-CoA 6-desaturase (Delta-6 desaturase): FADS2.
- Stearoyl-CoA => Octadecanoic acid. Stearoyl-CoA + H2O <=> CoA + Octadecanoic acid (R08174, EC 3.1.2.2). Catalysed by acyl-coenzyme A thioesterase 1/2/4: 101348829; acyl-coenzyme A thioesterase 7: ACOT7.
- Eicosanoyl-CoA => Icosanoic acid. Eicosanoyl-CoA + H2O <=> CoA + Icosanoic acid (R08175, EC 3.1.2.2). Catalysed by acyl-coenzyme A thioesterase 1/2/4: 101348829.
- (9Z,12Z,15Z,18Z,21Z)-Tetracosapentaenoyl-CoA => (6Z,9Z,12Z,15Z,18Z,21Z)-Tetracosahexaenoyl-CoA. (9Z,12Z,15Z,18Z,21Z)-Tetracosapentaenoyl-CoA + 2 Ferrocytochrome b5 + Oxygen + 2 H+ <=> (6Z,9Z,12Z,15Z,18Z,21Z)-Tetracosahexaenoyl-CoA + 2 Ferricytochrome b5 + 2 H2O (R11110, EC 1.14.19.3). Catalysed by acyl-CoA 6-desaturase (Delta-6 desaturase): FADS2.
- (9Z,12Z,15Z,18Z)-Tetracosatetraenoyl-CoA => (6Z,9Z,12Z,15Z,18Z)-Tetracosapentaenoyl-CoA. (9Z,12Z,15Z,18Z)-Tetracosatetraenoyl-CoA + 2 Ferrocytochrome b5 + Oxygen + 2 H+ <=> (6Z,9Z,12Z,15Z,18Z)-Tetracosapentaenoyl-CoA + 2 Ferricytochrome b5 + 2 H2O (R11111, EC 1.14.19.3). Catalysed by acyl-CoA 6-desaturase (Delta-6 desaturase): FADS2.
- Icosenoyl-CoA => (8Z,11Z)-Icosadienoyl-CoA. Icosenoyl-CoA + 2 Ferrocytochrome b5 + Oxygen + 2 H+ <=> (8Z,11Z)-Icosadienoyl-CoA + 2 Ferricytochrome b5 + 2 H2O (R12168, EC 1.14.19.3). Catalysed by acyl-CoA 6-desaturase (Delta-6 desaturase): FADS2.
- (8Z,11Z)-Icosadienoyl-CoA => (5Z,8Z,11Z)-Icosatrienoyl-CoA. (8Z,11Z)-Icosadienoyl-CoA + 2 Ferrocytochrome b5 + Oxygen + 2 H+ <=> (5Z,8Z,11Z)-Icosatrienoyl-CoA + 2 Ferricytochrome b5 + 2 H2O (R12169, EC 1.14.19.44). Catalysed by acyl-CoA (8-3)-desaturase (Delta-5 desaturase): FADS1 (101347278).
- (11Z,14Z,17Z)-Icosatrienoyl-CoA => (8Z,11Z,14Z,17Z)-Icosatetraenoyl-CoA. (11Z,14Z,17Z)-Icosatrienoyl-CoA + 2 Ferrocytochrome b5 + Oxygen + 2 H+ <=> (8Z,11Z,14Z,17Z)-Icosatetraenoyl-CoA + 2 Ferricytochrome b5 + 2 H2O (R12170, EC 1.14.19.3). Catalysed by acyl-CoA 6-desaturase (Delta-6 desaturase): FADS2.
- (8Z,11Z,14Z,17Z)-Icosatetraenoyl-CoA => (5Z,8Z,11Z,14Z,17Z)-Icosapentaenoyl-CoA. (8Z,11Z,14Z,17Z)-Icosatetraenoyl-CoA + 2 Ferrocytochrome b5 + Oxygen + 2 H+ <=> (5Z,8Z,11Z,14Z,17Z)-Icosapentaenoyl-CoA + 2 Ferricytochrome b5 + 2 H2O (R11060, EC 1.14.19.44). Catalysed by acyl-CoA (8-3)-desaturase (Delta-5 desaturase): FADS1.
- (5Z,8Z,11Z,14Z,17Z)-Icosapentaenoyl-CoA => (5Z,8Z,11Z,14Z,17Z)-Icosapentaenoic acid. (5Z,8Z,11Z,14Z,17Z)-Icosapentaenoyl-CoA + H2O <=> CoA + (5Z,8Z,11Z,14Z,17Z)-Icosapentaenoic acid (R08179, EC 3.1.2.2). Catalysed by acyl-coenzyme A thioesterase 1/2/4: 101348829.
- (11Z,14Z)-Icosadienoyl-CoA => 8,11,14-Eicosatrienoyl-CoA. (11Z,14Z)-Icosadienoyl-CoA + 2 Ferrocytochrome b5 + Oxygen + 2 H+ <=> 8,11,14-Eicosatrienoyl-CoA + 2 Ferricytochrome b5 + 2 H2O (R12171, EC 1.14.19.3). Catalysed by acyl-CoA 6-desaturase (Delta-6 desaturase): FADS2.
- 8,11,14-Eicosatrienoyl-CoA => Dihomo-gamma-linolenate. 8,11,14-Eicosatrienoyl-CoA + H2O <=> CoA + Dihomo-gamma-linolenate (R08182, EC 3.1.2.2). Catalysed by acyl-coenzyme A thioesterase 1/2/4: 101348829.
- 8,11,14-Eicosatrienoyl-CoA => Arachidonyl-CoA. 8,11,14-Eicosatrienoyl-CoA + 2 Ferrocytochrome b5 + Oxygen + 2 H+ <=> Arachidonyl-CoA + 2 Ferricytochrome b5 + 2 H2O (R11059, EC 1.14.19.44). Catalysed by acyl-CoA (8-3)-desaturase (Delta-5 desaturase): FADS1.
- Arachidonyl-CoA => Arachidonate. Arachidonyl-CoA + H2O <=> CoA + Arachidonate (R08183, EC 3.1.2.2). Catalysed by acyl-coenzyme A thioesterase 1/2/4: 101348829.
- Palmitoyl-CoA => Sapienoyl-CoA. Palmitoyl-CoA + 2 Ferrocytochrome b5 + Oxygen + 2 H+ <=> Sapienoyl-CoA + 2 Ferricytochrome b5 + 2 H2O (R12172, EC 1.14.19.3). Catalysed by acyl-CoA 6-desaturase (Delta-6 desaturase): FADS2.
- Palmitoyl-CoA => Palmitoleoyl-CoA. Palmitoyl-CoA + 2 Ferrocytochrome b5 + Oxygen + 2 H+ <=> Palmitoleoyl-CoA + 2 Ferricytochrome b5 + 2 H2O (R12173, EC 1.14.19.1). Catalysed by stearoyl-CoA desaturase (Delta-9 desaturase): SCD, SCD5.

Other genes on the map:
- BAAT (101357199): bile acid-CoA:amino acid N-acyltransferase [K00659; EC 2.3.1.65, 3.1.2.27, 3.1.2.2]
- ELOVL2 (101353627): elongation of very long chain fatty acids protein 2 [K10205; EC 2.3.1.199]
- ELOVL5 (101340775): elongation of very long chain fatty acids protein 5 [K10244; EC 2.3.1.199]
- ELOVL1 (101342815): elongation of very long chain fatty acids protein 1 [K10247; EC 2.3.1.199]
- ELOVL3 (101351910): elongation of very long chain fatty acids protein 3 [K10248; EC 2.3.1.199]
- ELOVL4 (101360177): elongation of very long chain fatty acids protein 4 [K10249; EC 2.3.1.199]
- ELOVL7 (101356459): elongation of very long chain fatty acids protein 7 [K10250; EC 2.3.1.199]

Modules complete in this genome:
- beta-Oxidation, peroxisome, VLCFA (M00861)
